Organism: Aspergillus oryzae RIB40. Proteins placed by automatic annotation (unreviewed entries).

Sub-pathway: UDP-alpha-D-glucuronate from UDP-alpha-D-glucose
Step 1 of 1: UDP-glucose 6-dehydrogenase (EC 1.1.1.22). Genes: AO090010000065 (Q2TXP4), AO090001000557 (Q2UMZ9), AO090005000972 (Q2UR48)
  UDP-alpha-D-glucose + 2 NAD(+) + H2O = UDP-alpha-D-glucuronate + 2 NADH + 3 H(+) [RHEA:23596]

Pathway: UDP-alpha-D-glucuronate biosynthesis (nucleotide-sugar biosynthesis) in Aspergillus oryzae RIB40.
